Pathway: Phenylalanine, tyrosine and tryptophan biosynthesis - Rhizobium phaseoli
KEGG pathway rpha00400
Organism: Rhizobium phaseoli (Prokaryotes > Bacteria > Alphaproteobacteria > Rhizobium)
Projected from a reference pathway through KEGG orthologs, so not all of it need apply to this organism.
Class: Metabolism > Amino acid metabolism

## Shikimate pathway, phosphoenolpyruvate + erythrose-4P => chorismate (module M00022, complete in this genome)
1) Phosphoenolpyruvate + D-Erythrose 4-phosphate => 2-Dehydro-3-deoxy-D-arabino-heptonate 7-phosphate. Phosphoenolpyruvate + D-Erythrose 4-phosphate + H2O <=> 2-Dehydro-3-deoxy-D-arabino-heptonate 7-phosphate + Orthophosphate (R01826, EC 2.5.1.54). Catalysed by 3-deoxy-7-phosphoheptulonate synthase: aroG (AMC79_CH02490), AMC79_CH02497.
2) 2-Dehydro-3-deoxy-D-arabino-heptonate 7-phosphate => 3-Dehydroquinate. 2-Dehydro-3-deoxy-D-arabino-heptonate 7-phosphate <=> 3-Dehydroquinate + Orthophosphate (R03083, EC 4.2.3.4). Catalysed by 3-dehydroquinate synthase: aroB (AMC79_CH04029).
3) 3-Dehydroquinate <=> 3-Dehydroshikimate. 3-Dehydroquinate <=> 3-Dehydroshikimate + H2O (R03084, EC 4.2.1.10). Catalysed by 3-dehydroquinate dehydratase II: aroQ-2 (AMC79_CH03889), aroQ-1 (AMC79_CH02000), aroQ-3 (AMC79_PB00161).
4) 3-Dehydroshikimate <=> Shikimate. Shikimate + NADP+ <=> 3-Dehydroshikimate + NADPH + H+ (R02413, EC 1.1.1.25). Catalysed by shikimate dehydrogenase: aroE-1 (AMC79_CH00003).
5) Shikimate => Shikimate 3-phosphate. ATP + Shikimate <=> ADP + Shikimate 3-phosphate (R02412, EC 2.7.1.71). Catalysed by shikimate kinase: aroK (AMC79_CH04030).
6) Shikimate 3-phosphate <=> 5-O-(1-Carboxyvinyl)-3-phosphoshikimate. Phosphoenolpyruvate + Shikimate 3-phosphate <=> Orthophosphate + 5-O-(1-Carboxyvinyl)-3-phosphoshikimate (R03460, EC 2.5.1.19). Catalysed by 3-phosphoshikimate 1-carboxyvinyltransferase: aroA (AMC79_CH00913).
7) 5-O-(1-Carboxyvinyl)-3-phosphoshikimate => Chorismate. 5-O-(1-Carboxyvinyl)-3-phosphoshikimate <=> Chorismate + Orthophosphate (R01714, EC 4.2.3.5). Catalysed by chorismate synthase: aroC (AMC79_CH00965).

## Tryptophan biosynthesis, chorismate => tryptophan (module M00023, complete in this genome)
1) Chorismate => Anthranilate. Chorismate + Ammonia <=> Anthranilate + Pyruvate + H2O (R00985, EC 4.1.3.27). Catalysed by anthranilate synthase: trpE(G) (AMC79_CH03233). Alternatively: Chorismate + L-Glutamine <=> Anthranilate + Pyruvate + L-Glutamate (R00986, EC 4.1.3.27). Catalysed by anthranilate synthase: trpE(G).
2) Anthranilate <=> N-(5-Phospho-D-ribosyl)anthranilate. N-(5-Phospho-D-ribosyl)anthranilate + Diphosphate <=> Anthranilate + 5-Phospho-alpha-D-ribose 1-diphosphate (R01073, EC 2.4.2.18). Catalysed by anthranilate phosphoribosyltransferase: trpD (AMC79_CH02311).
3) N-(5-Phospho-D-ribosyl)anthranilate <=> 1-(2-Carboxyphenylamino)-1-deoxy-D-ribulose 5-phosphate (R03509, EC 5.3.1.24). Catalysed by phosphoribosylanthranilate isomerase: trpF (AMC79_CH00020).
4) 1-(2-Carboxyphenylamino)-1-deoxy-D-ribulose 5-phosphate <=> Indoleglycerol phosphate. 1-(2-Carboxyphenylamino)-1-deoxy-D-ribulose 5-phosphate <=> Indoleglycerol phosphate + CO2 + H2O (R03508, EC 4.1.1.48). Catalysed by indole-3-glycerol phosphate synthase: trpC (AMC79_CH02312).
5) Indoleglycerol phosphate <=> L-Tryptophan. L-Serine + Indoleglycerol phosphate <=> L-Tryptophan + D-Glyceraldehyde 3-phosphate + H2O (R02722, EC 4.2.1.20). Catalysed by tryptophan synthase alpha chain: trpA (AMC79_CH00022); tryptophan synthase beta chain: trpB (AMC79_CH00021).

## Phenylalanine biosynthesis, chorismate => phenylpyruvate => phenylalanine (module M00024, complete in this genome)
1) Chorismate <=> Prephenate (R01715, EC 5.4.99.5). Catalysed by chorismate mutase: AMC79_CH04175.
2) Prephenate => Phenylpyruvate. Prephenate <=> Phenylpyruvate + H2O + CO2 (R01373, EC 4.2.1.51). Catalysed by prephenate dehydratase: AMC79_CH00173.
3) Phenylpyruvate <=> L-Phenylalanine. L-Phenylalanine + 2-Oxoglutarate <=> Phenylpyruvate + L-Glutamate (R00694, EC 2.6.1.1, 2.6.1.57, 2.6.1.9). Catalysed by aspartate aminotransferase: aatA-2 (AMC79_PA00294), aatA-1 (AMC79_CH03155); histidinol-phosphate aminotransferase: AMC79_CH01384, hisC-3 (AMC79_PC00262), hisC-2 (AMC79_CH04230), hisC-1 (AMC79_CH04015); aromatic-amino-acid transaminase: AMC79_PD00500.

## Tyrosine biosynthesis, chorismate => arogenate => tyrosine (module M00040, complete in this genome)
1) Chorismate <=> Prephenate. Reaction R01715 (AMC79_CH04175), as in step 1 of module M00024.
2) Prephenate => L-Arogenate. Oxaloacetate + L-Arogenate <=> L-Aspartate + Prephenate (R01731, EC 2.6.1.57). Catalysed by aromatic-amino-acid transaminase: AMC79_PD00500.
3) L-Arogenate => L-Tyrosine. L-Arogenate + NAD+ <=> L-Tyrosine + CO2 + NADH + H+ (R00732, EC 1.3.1.43). Catalysed by cyclohexadieny/prephenate dehydrogenase: tyrC (AMC79_CH04014).

## Tyrosine biosynthesis, chorismate => HPP => tyrosine (module M00025, partly present)
1) Chorismate <=> Prephenate. Reaction R01715 (AMC79_CH04175), as in step 1 of module M00024.
2) Prephenate <=> 3-(4-Hydroxyphenyl)pyruvate. Prephenate + NAD+ <=> 3-(4-Hydroxyphenyl)pyruvate + CO2 + NADH + H+ (R01728, EC 1.3.1.12). Catalysed by cyclohexadieny/prephenate dehydrogenase: tyrC.
3) 3-(4-Hydroxyphenyl)pyruvate <=> L-Tyrosine. L-Tyrosine + 2-Oxoglutarate <=> 3-(4-Hydroxyphenyl)pyruvate + L-Glutamate (R00734, EC 2.6.1.1, 2.6.1.57, 2.6.1.9). Catalysed by aspartate aminotransferase: aatA-2, aatA-1; histidinol-phosphate aminotransferase: AMC79_CH01384, hisC-3, hisC-2, hisC-1; aromatic-amino-acid transaminase: AMC79_PD00500.

## Further reactions
- L-Arogenate => L-Phenylalanine. L-Arogenate <=> L-Phenylalanine + H2O + CO2 (R00691, EC 4.2.1.51). Catalysed by prephenate dehydratase: AMC79_CH00173.
- 3-Dehydroshikimate => 3,4-Dihydroxybenzoate. 3-Dehydroshikimate <=> 3,4-Dihydroxybenzoate + H2O (R01627, EC 4.2.1.118). Catalysed by 3-dehydroshikimate dehydratase: AMC79_PB00162, AMC79_PA00327.
- Shikimate <=> 3-Dehydroshikimate. Shikimate + NAD+ <=> 3-Dehydroshikimate + NADH + H+ (R06847, EC 1.1.1.24). Catalysed by quinate/shikimate dehydrogenase (NAD+): aroE-3 (AMC79_PA00326), aroE-2 (AMC79_CH03887).
- Indoleglycerol phosphate <=> Indole. Indoleglycerol phosphate <=> Indole + D-Glyceraldehyde 3-phosphate (R02340, EC 4.2.1.20). Catalysed by tryptophan synthase alpha chain: trpA; tryptophan synthase beta chain: trpB.
- Indole => L-Tryptophan. L-Serine + Indole <=> L-Tryptophan + H2O (R00674, EC 4.2.1.20). Catalysed by tryptophan synthase alpha chain: trpA; tryptophan synthase beta chain: trpB.
- L-Phenylalanine => L-Tyrosine. Tetrahydrobiopterin + L-Phenylalanine + Oxygen <=> Dihydrobiopterin + L-Tyrosine + H2O (R01795, EC 1.14.16.1). Catalysed by phenylalanine-4-hydroxylase: phhA (AMC79_CH01796).
- Quinate <=> 3-Dehydroquinate. Quinate + NAD+ <=> 3-Dehydroquinate + NADH + H+ (R01872, EC 1.1.1.24). Catalysed by quinate/shikimate dehydrogenase (NAD+): aroE-3, aroE-2.

## Modules complete in this genome
- Shikimate pathway, phosphoenolpyruvate + erythrose-4P => chorismate (M00022)
- Tryptophan biosynthesis, chorismate => tryptophan (M00023)
- Phenylalanine biosynthesis, chorismate => phenylpyruvate => phenylalanine (M00024)
- Tyrosine biosynthesis, chorismate => arogenate => tyrosine (M00040)
